Pathway: Pancreatic cancer - Ovis canadensis (bighorn sheep)
KEGG pathway ocan05212
Organism: Ovis canadensis (bighorn sheep) (Eukaryotes > Animals > Mammals > Artiodactyla)
Genes are placed on KEGG's reference pathway by orthology. The organism may not use every step.
Only part of this genome's gene assignments is listed here.
Class: Human Diseases > Cancer: specific types

## Interactions and regulation (reference wiring, genes placed by orthology)
  KRAS activates PIK3CD group (PIK3CD, PIK3CA, PIK3CB, PIK3R1, PIK3R2, PIK3R3), BRAF/RAF1/ARAF and RALGDS.
  BRAF/RAF1/ARAF activates MAP2K1 by phosphorylation.
  MAP2K1 activates MAPK1/MAPK3 and MAPK8/MAPK9/MAPK10 by phosphorylation.
  RALGDS activates RALA.
  RALA activates RALBP1 and PLD2/PLD1.
  PLD2/PLD1 activates Phosphatidate.
  RALBP1 inhibits CDC42.
  Phosphatidylinositol-3,4,5-trisphosphate activates PIK3CD group, ARHGEF6 and AKT3/AKT2/AKT1.
  AKT3/AKT2/AKT1 activates CHUK/IKBKB/IKBKG by phosphorylation.
  AKT3/AKT2/AKT1 inhibits BAD and CASP9 by phosphorylation.
  BAD inhibits BCL2L1.
  CHUK/IKBKB/IKBKG activates NFKB1/RELA.
  EGFR binds ERBB2.
  The complex of ERBB2 + EGFR activates JAK1.
  The complex of ERBB2 + EGFR acts indirectly on PIK3CD group.
  PIK3CD group activates Phosphatidylinositol-3,4,5-trisphosphate.
  AKT3/AKT2/AKT1 activates BCL2L1.
  AKT3/AKT2/AKT1 acts indirectly on NFKB1/RELA.
  AKT3/AKT2/AKT1 activates MTOR by phosphorylation.
  MTOR activates RPS6KB1/RPS6KB2.
  NFKB1/RELA induces expression of VEGFA.
  JAK1 activates STAT3 and STAT1 by phosphorylation.
  STAT1 induces expression of VEGFA.
  STAT3 induces expression of VEGFA.
  TP53 has lost its interaction with CDKN1A, GADD45A/GADD45B, BAX, BAK1 and POLK.
  CDK4/CDK6 phosphorylates RB1.
  RB1 dissociates from E2F1/E2F2.
  TGFB1/TGFB2/TGFB3 activates TGFBR2.
  TGFBR2 activates SMAD2/SMAD3 by phosphorylation.
  SMAD2/SMAD3 binds SMAD4.
  BRCA2 binds RAD51.

## Genes
  PIK3CD (138416502): phosphatidylinositol-4,5-bisphosphate 3-kinase catalytic subunit alpha/beta/delta [K00922; EC 2.7.1.153]
  PIK3CA (138423491): phosphatidylinositol-4,5-bisphosphate 3-kinase catalytic subunit alpha/beta/delta [K00922; EC 2.7.1.153]
  PIK3CB (138425832): phosphatidylinositol-4,5-bisphosphate 3-kinase catalytic subunit alpha/beta/delta [K00922; EC 2.7.1.153]
  PLD2 (138414826): phospholipase D1/2 [K01115; EC 3.1.4.4]
  PLD1 (138423777): phospholipase D1/2 [K01115; EC 3.1.4.4]
  CDK4 (138437472): cyclin-dependent kinase 4 [K02089; EC 2.7.11.22]
  CDK6 (138439120): cyclin-dependent kinase 6 [K02091; EC 2.7.11.22]
  BAD (138426998): Bcl-2-antagonist of cell death [K02158]
  BAX (138419063): apoptosis regulator BAX [K02159]
  NFKB1 (138442363): nuclear factor NF-kappa-B p105 subunit [K02580]
  PIK3R1 (138421834): phosphoinositide-3-kinase regulatory subunit alpha/beta/delta [K02649]
  PIK3R2 (138440105): phosphoinositide-3-kinase regulatory subunit alpha/beta/delta [K02649]
  PIK3R3 (138440360): phosphoinositide-3-kinase regulatory subunit alpha/beta/delta [K02649]
  POLK (138443271): DNA polymerase kappa [K03511; EC 2.7.7.7]
  EGFR (138424380): epidermal growth factor receptor [K04361; EC 2.7.10.1]
  BRAF (138439564): B-Raf proto-oncogene serine/threonine-protein kinase [K04365; EC 2.7.11.1]
  RAF1 (138424298): RAF proto-oncogene serine/threonine-protein kinase [K04366; EC 2.7.11.1]
  MAP2K1 (138444295): mitogen-activated protein kinase kinase 1 [K04368; EC 2.7.12.2]
  MAPK1 (138422868): mitogen-activated protein kinase 1/3 [K04371; EC 2.7.11.24]
  MAPK3 (138428981): mitogen-activated protein kinase 1/3 [K04371; EC 2.7.11.24]
  TGFBR2 (138424413): TGF-beta receptor type-2 [K04388; EC 2.7.11.30]
  CDC42 (138434430): cell division control protein 42 [K04393]
  CASP9 (138416571): caspase 9 [K04399; EC 3.4.22.62]
  GADD45A (138425706): growth arrest and DNA-damage-inducible protein [K04402]
  GADD45B (138441104): growth arrest and DNA-damage-inducible protein [K04402]
  MAPK8 (138430308): mitogen-activated protein kinase 8/9/10 (c-Jun N-terminal kinase) [K04440; EC 2.7.11.24]
  MAPK9 (138440071): mitogen-activated protein kinase 8/9/10 (c-Jun N-terminal kinase) [K04440; EC 2.7.11.24]
  MAPK10 (138442181): mitogen-activated protein kinase 8/9/10 (c-Jun N-terminal kinase) [K04440; EC 2.7.11.24]
  TP53 (138447469): tumor protein p53 [K04451]
  AKT3 (138416431): RAC serine/threonine-protein kinase [K04456; EC 2.7.11.1]
  AKT2 (138418135): RAC serine/threonine-protein kinase [K04456; EC 2.7.11.1]
  AKT1 (138423522): RAC serine/threonine-protein kinase [K04456; EC 2.7.11.1]
  CHUK (138427568): inhibitor of nuclear factor kappa-B kinase subunit alpha [K04467; EC 2.7.11.10]
  RAD51 (138444371): DNA repair protein RAD51 [K04482]
  SMAD2 (138428157): mothers against decapentaplegic homolog 2 [K04500]
  SMAD4 (138428183): mothers against decapentaplegic homolog 4 [K04501]
  BCL2L1 (138417627): Bcl-2-like 1 (apoptosis regulator Bcl-X) [K04570]
  RPS6KB1 (138414846): ribosomal protein S6 kinase beta [K04688; EC 2.7.11.1]
  RPS6KB2 (138426509): ribosomal protein S6 kinase beta [K04688; EC 2.7.11.1]
  STAT3 (138447597): signal transducer and activator of transcription 3 [K04692]
  RELA (138427043): transcription factor p65 [K04735]
  ERBB2 (138415159): receptor tyrosine-protein kinase erbB-2 [K05083; EC 2.7.10.1]
  VEGFA (138426009): vascular endothelial growth factor A [K05448]
  ARHGEF6 (138930438): Rho guanine nucleotide exchange factor 6 [K05729]
  RB1 (138446487): retinoblastoma-associated protein [K06618]
  CDKN1A (138425505): cyclin-dependent kinase inhibitor 1A [K06625]
  MTOR (138416056): serine/threonine-protein kinase mTOR [K07203; EC 2.7.11.1]
  IKBKB (138430744): inhibitor of nuclear factor kappa-B kinase subunit beta [K07209; EC 2.7.11.10]
  IKBKG (138930348): inhibitor of nuclear factor kappa-B kinase subunit gamma [K07210]
  KRAS (138437725): GTPase KRas [K07827]
  RALA (138439441): Ras-related protein Ral-A [K07834]
  RALGDS (138435387): ral guanine nucleotide dissociation stimulator [K08732]
  RALBP1 (138428216): RalA-binding protein 1 [K08773]
  BRCA2 (138446568): breast cancer 2 susceptibility protein [K08775]
  ARAF (138931044): A-Raf proto-oncogene serine/threonine-protein kinase [K08845; EC 2.7.11.1]
  E2F2 (138434399): transcription factor E2F2 [K09389]
  JAK1 (138442403): Janus kinase 1 [K11217; EC 2.7.10.2]
  STAT1 (138434050): signal transducer and activator of transcription 1 [K11220]
  TGFB1 (138418887): transforming growth factor beta-1 [K13375]
  TGFB2 (138415998): transforming growth factor beta-2 [K13376]
  TGFB3 (138443922): transforming growth factor beta-3 [K13377]
  BAK1 (138425733): Bcl-2 homologous antagonist/killer [K14021]
  E2F1 (138417659): transcription factor E2F1 [K17454]
  SMAD3 (138443322): mothers against decapentaplegic homolog 3 [K23605]
